Organism: Cereibacter changlensis JA139. Proteins placed by automatic annotation (unreviewed entries).

Member: apolipoprotein N-acyltransferase (EC 2.3.1.269). Genes: lnt (C5F48_10795, A0A2T4JV34)
  N-terminal S-1,2-diacyl-sn-glyceryl-L-cysteinyl-[lipoprotein] + a glycerophospholipid = N-acyl-S-1,2-diacyl-sn-glyceryl-L-cysteinyl-[lipoprotein] + a 2-acyl-sn-glycero-3-phospholipid + H(+) [RHEA:48228]

Pathway: lipoprotein biosynthesis (N-acyl transfer) (protein modification) in Cereibacter changlensis JA139.
